Organism: Beta vulgaris
Source: MapMan bin assignment (PLAZA 5.0)

Genes assigned to this bin (1):
- EL10Ac5g13010

MapMan bin: Enzyme classification > EC_2 transferases > EC_2.2 transferase transferring aldehyde or ketonic group
Identifier: 50.2.2
Parent bin: Enzyme classification > EC_2 transferases
